A KEGG organism pathway
Organism: Lytechinus pictus (painted urchin) (Eukaryotes > Animals > other Deuterostomes > Echinoderms)
Derived from the reference map by orthology, which does not show that the pathway is active here.

## Reaction sequence 1
(1) L-Ornithine <=> L-Glutamate 5-semialdehyde. L-Ornithine + 2-Oxoglutarate <=> L-Glutamate 5-semialdehyde + L-Glutamate (R00667, EC 2.6.1.13). Catalysed by ornithine--oxo-acid transaminase: 129273588, 129273589.
(2) L-Glutamate 5-semialdehyde <=> (S)-1-Pyrroline-5-carboxylate. L-Glutamate 5-semialdehyde <=> (S)-1-Pyrroline-5-carboxylate + H2O (R03314). Non-enzymatic.
(3) (S)-1-Pyrroline-5-carboxylate <=> L-Proline. L-Proline + NAD+ <=> (S)-1-Pyrroline-5-carboxylate + NADH + H+ (R01248, EC 1.5.1.2). Catalysed by pyrroline-5-carboxylate reductase: 129253987, 129256918, 129262709. Alternatively: L-Proline + NADP+ <=> (S)-1-Pyrroline-5-carboxylate + NADPH + H+ (R01251, EC 1.5.1.2). Catalysed by pyrroline-5-carboxylate reductase: 129253987, 129256918, 129262709.
(4) L-Proline => (S)-1-Pyrroline-5-carboxylate. L-Proline + Quinone <=> (S)-1-Pyrroline-5-carboxylate + Hydroquinone (R01253, EC 1.5.5.2). Catalysed by proline dehydrogenase: 129283788.

## Reaction sequence 2
(1) L-Arginine <=> Guanidinoacetate. L-Arginine + Glycine <=> L-Ornithine + Guanidinoacetate (R00565, EC 2.1.4.1). Catalysed by glycine amidinotransferase: 129264491.
(2) Guanidinoacetate => Creatine. S-Adenosyl-L-methionine + Guanidinoacetate <=> S-Adenosyl-L-homocysteine + Creatine (R01883, EC 2.1.1.2). Catalysed by guanidinoacetate N-methyltransferase: 129257300.
(3) Creatine => Phosphocreatine. ATP + Creatine <=> ADP + Phosphocreatine (R01881, EC 2.7.3.2). Catalysed by creatine kinase: 129256174, 129257477, 129264494, 129264677.
(4) Phosphocreatine => Creatinine. Phosphocreatine <=> Creatinine + Orthophosphate (R07420). Non-enzymatic.

## Reaction sequence 3
(1) L-Glutamate => L-Glutamyl 5-phosphate. ATP + L-Glutamate <=> ADP + L-Glutamyl 5-phosphate (R00239, EC 2.7.2.11). Catalysed by delta-1-pyrroline-5-carboxylate synthetase: 129273518.
(2) L-Glutamyl 5-phosphate => L-Glutamate 5-semialdehyde. L-Glutamate 5-semialdehyde + Orthophosphate + NADP+ <=> L-Glutamyl 5-phosphate + NADPH + H+ (R03313, EC 1.2.1.41). Catalysed by delta-1-pyrroline-5-carboxylate synthetase: 129273518.
(3) L-Glutamate 5-semialdehyde <=> (S)-1-Pyrroline-5-carboxylate. L-Glutamate 5-semialdehyde <=> (S)-1-Pyrroline-5-carboxylate + H2O (R03314). Non-enzymatic.
(4) (S)-1-Pyrroline-5-carboxylate <=> L-Proline. Reaction R01251 (129253987, 129256918, 129262709), as in step 3 of reaction sequence 1.

## Reaction sequence 4
(1) L-Arginine => L-Ornithine. L-Arginine + H2O <=> L-Ornithine + Urea (R00551, EC 3.5.3.1). Catalysed by arginase: 129265008.
(2) L-Ornithine => Putrescine. L-Ornithine <=> Putrescine + CO2 (R00670, EC 4.1.1.17). Catalysed by ornithine decarboxylase: 129280487.

## Reaction sequence 5 (genes listed for only part of it)
(1) Putrescine => N-Acetylputrescine. Reaction R01156. No gene is listed for this step.
(2) N-Acetylputrescine => N4-Acetylaminobutanal. N-Acetylputrescine + H2O + Oxygen <=> N4-Acetylaminobutanal + Ammonia + Hydrogen peroxide (R04025, EC 1.4.3.4). Catalysed by monoamine oxidase: 129253718, 129253720, 129255078, 129269203, 129269929, 129270002, 129273184, 129277272, 129277292, 129277773, 129278358.
(3) N4-Acetylaminobutanal => 4-Acetamidobutanoate. N4-Acetylaminobutanal + NAD+ + H2O <=> 4-Acetamidobutanoate + NADH + H+ (R05050, EC 1.2.1.3). Catalysed by aldehyde dehydrogenase (NAD+): 129255033, 129257273, 129263381, 129263519, 129282669, 129283405; aldehyde dehydrogenase family 9 member A1: 129277163, 129278319; aldehyde dehydrogenase family 7 member A1: 129262546.
(4) 4-Acetamidobutanoate => 4-Aminobutanoate. Reaction R01987. No gene is listed for this step.

## Reaction sequence 6 (genes listed for only part of it)
(1) L-Arginine => Agmatine. Reaction R00566. No gene is listed for this step.
(2) Agmatine => Putrescine. Reaction R01157. No gene is listed for this step.
(3) New starting compound: S-Adenosyl-L-methionine => S-Adenosylmethioninamine. S-Adenosyl-L-methionine + H+ <=> S-Adenosylmethioninamine + CO2 (R00178, EC 4.1.1.50). Catalysed by S-adenosylmethionine decarboxylase: 129259050.
(4) S-Adenosylmethioninamine + Putrescine => Spermidine. S-Adenosylmethioninamine + Putrescine <=> 5'-Methylthioadenosine + Spermidine (R01920, EC 2.5.1.16). Catalysed by spermidine synthase: 129276155, 129276527.

## Further reactions
  L-Glutamate 5-semialdehyde => L-Glutamate. L-Glutamate 5-semialdehyde + NADP+ + H2O <=> L-Glutamate + NADPH + H+ (R13148, EC 1.2.1.88). Catalysed by 1-pyrroline-5-carboxylate dehydrogenase: 129275901, 129276654.
  L-Arginine => N(omega)-Hydroxyarginine. L-Arginine + Oxygen + NADPH + H+ <=> N(omega)-Hydroxyarginine + NADP+ + H2O (R00558, EC 1.14.13.39). Catalysed by nitric-oxide synthase, brain: 129254933.
  N(omega)-Hydroxyarginine => Nitric oxide. NADPH + 2 N(omega)-Hydroxyarginine + 2 Oxygen + H+ <=> NADP+ + 2 Nitric oxide + 2 L-Citrulline + 2 H2O (R00111, EC 1.14.13.39). Catalysed by nitric-oxide synthase, brain: 129254933.
  4-Guanidinobutanamide => 4-Guanidinobutanoate. 4-Guanidinobutanamide + H2O <=> 4-Guanidinobutanoate + Ammonia (R03180, EC 3.5.1.4). Catalysed by amidase: 129256360, 129256499, 129257057, 129257166, 129257864, 129258028, 129266121, 129266518.
  4-Guanidinobutanoate <=> 4-Aminobutanoate. 4-Guanidinobutanoate + H2O <=> 4-Aminobutanoate + Urea (R01990, EC 3.5.3.7). Catalysed by taurocyamine/4-guanidinobutanoate/3-guanidinopropanoate hydrolase: 129278510, 129278757, 129279689.
  4-Aminobutanoate => 4-Guanidinobutanoate. L-Arginine + 4-Aminobutanoate <=> L-Ornithine + 4-Guanidinobutanoate (R01989, EC 2.1.4.1). Catalysed by glycine amidinotransferase: 129264491.
  4-Aminobutanoate => Homocarnosine. Homocarnosine + H2O <=> 4-Aminobutanoate + L-Histidine (R01992, EC 3.4.13.18). Catalysed by cytosolic nonspecific dipeptidase: 129268451.
  4-Aminobutyraldehyde => 4-Aminobutanoate. 4-Aminobutyraldehyde + NADP+ + H2O <=> 4-Aminobutanoate + NADPH + H+ (R01986, EC 1.2.1.3). Catalysed by aldehyde dehydrogenase (NAD+): 129255033, 129257273, 129263381, 129263519, 129282669, 129283405; aldehyde dehydrogenase family 9 member A1: 129277163, 129278319; aldehyde dehydrogenase family 7 member A1: 129262546.
  4-Aminobutyraldehyde => 4-Aminobutanoate. 4-Aminobutyraldehyde + NAD+ + H2O <=> 4-Aminobutanoate + NADH + H+ (R02549, EC 1.2.1.3). Catalysed by aldehyde dehydrogenase (NAD+): 129255033, 129257273, 129263381, 129263519, 129282669, 129283405; aldehyde dehydrogenase family 9 member A1: 129277163, 129278319; aldehyde dehydrogenase family 7 member A1: 129262546.
  Putrescine => N-Acetylputrescine. Acetyl-CoA + Putrescine <=> CoA + N-Acetylputrescine (R01154, EC 2.3.1.57). Catalysed by diamine N-acetyltransferase: 129256178, 129271710, 129274778, 129278458, 129279056, 129279078, 129279148, 129279668, 129282816, 129282820.
  S-Adenosylmethioninamine + Spermidine => Spermine. S-Adenosylmethioninamine + Spermidine <=> 5'-Methylthioadenosine + Spermine (R02869, EC 2.5.1.22). Catalysed by spermine synthase: 129258674.
  L-Glutamate 5-semialdehyde => L-Glutamate. L-Glutamate 5-semialdehyde + NAD+ + H2O <=> L-Glutamate + NADH + H+ (R00245, EC 1.2.1.88). Catalysed by 1-pyrroline-5-carboxylate dehydrogenase: 129275901, 129276654.
  (S)-1-Pyrroline-5-carboxylate => L-Glutamate. (S)-1-Pyrroline-5-carboxylate + NAD+ + 2 H2O <=> L-Glutamate + NADH + H+ (R00707, EC 1.2.1.88). Catalysed by 1-pyrroline-5-carboxylate dehydrogenase: 129275901, 129276654.
  L-Proline => Hydroxyproline. L-Proline + 2-Oxoglutarate + Oxygen <=> Hydroxyproline + Succinate + CO2 (R01252, EC 1.14.11.2). Catalysed by prolyl 4-hydroxylase: 129281792, 129282155.
  L-1-Pyrroline-3-hydroxy-5-carboxylate => Hydroxyproline. Hydroxyproline + NAD+ <=> L-1-Pyrroline-3-hydroxy-5-carboxylate + NADH + H+ (R03291, EC 1.5.1.2). Catalysed by pyrroline-5-carboxylate reductase: 129253987, 129256918, 129262709.
  L-1-Pyrroline-3-hydroxy-5-carboxylate => Hydroxyproline. Hydroxyproline + NADP+ <=> L-1-Pyrroline-3-hydroxy-5-carboxylate + NADPH + H+ (R03293, EC 1.5.1.2). Catalysed by pyrroline-5-carboxylate reductase: 129253987, 129256918, 129262709.
  L-4-Hydroxyglutamate semialdehyde => L-erythro-4-Hydroxyglutamate. L-erythro-4-Hydroxyglutamate + NADH + H+ <=> L-4-Hydroxyglutamate semialdehyde + NAD+ + H2O (R05051, EC 1.2.1.88). Catalysed by 1-pyrroline-5-carboxylate dehydrogenase: 129275901, 129276654.
  L-erythro-4-Hydroxyglutamate => (4R)-4-Hydroxy-2-oxoglutarate. L-erythro-4-Hydroxyglutamate + 2-Oxoglutarate <=> (4R)-4-Hydroxy-2-oxoglutarate + L-Glutamate (R05052, EC 2.6.1.1). Catalysed by aspartate aminotransferase, cytoplasmic: 129273223; aspartate aminotransferase, mitochondrial: 129254484, 129282094.
  (4R)-4-Hydroxy-2-oxoglutarate => Glyoxylate + Pyruvate. (4R)-4-Hydroxy-2-oxoglutarate <=> Pyruvate + Glyoxylate (R00471, EC 4.1.3.16). Catalysed by 4-hydroxy-2-oxoglutarate aldolase: 129273310, 129273313.
  L-1-Pyrroline-3-hydroxy-5-carboxylate => L-erythro-4-Hydroxyglutamate. L-1-Pyrroline-3-hydroxy-5-carboxylate + NAD+ + 2 H2O <=> L-erythro-4-Hydroxyglutamate + NADH + H+ (R04444, EC 1.2.1.88). Catalysed by 1-pyrroline-5-carboxylate dehydrogenase: 129275901, 129276654.
  L-1-Pyrroline-3-hydroxy-5-carboxylate => L-erythro-4-Hydroxyglutamate. L-1-Pyrroline-3-hydroxy-5-carboxylate + NADP+ + 2 H2O <=> L-erythro-4-Hydroxyglutamate + NADPH + H+ (R04445, EC 1.2.1.88). Catalysed by 1-pyrroline-5-carboxylate dehydrogenase: 129275901, 129276654.
  D-Proline => 1-Pyrroline-2-carboxylate. D-Proline + Oxygen <=> 1-Pyrroline-2-carboxylate + Hydrogen peroxide (R02894, EC 1.4.3.3). Catalysed by D-amino-acid oxidase: 129258018.
  Peptide => L-Proline. Peptide + H2O <=> L-Proline + Peptide (R00135, EC 3.4.11.5). Catalysed by cytosol aminopeptidase: 129273191, 129273192.
  trans-3-Hydroxy-L-proline => 1-Pyrroline-2-carboxylate. trans-3-Hydroxy-L-proline <=> 1-Pyrroline-2-carboxylate + H2O (R04374, EC 4.2.1.77). Catalysed by trans-L-3-hydroxyproline dehydratase: 129253852, 129260219, 129260490, 129262393.

The pathway described above: Arginine and proline metabolism - Lytechinus pictus (painted urchin)
KEGG pathway lpic00330
Class: Metabolism > Amino acid metabolism

## Modules complete in this genome
  Polyamine biosynthesis, arginine => ornithine => putrescine (M00134)
  GABA biosynthesis, eukaryotes, putrescine => GABA (M00135)
  Creatine pathway (M00047)
  Proline biosynthesis, glutamate => proline (M00015)
  Proline degradation, proline => glutamate (M00970)
  Proline metabolism (M00972)
